Organism: Mycolicibacterium elephantis DSM 44368. Proteins placed by automatic annotation (unreviewed entries).

Sub-pathway: CDP-diacylglycerol from sn-glycerol 3-phosphate
Step 3 of 3: phosphatidate cytidylyltransferase (EC 2.7.7.41). Genes: MELE44368_12475 (A0A439DYE1)
  a 1,2-diacyl-sn-glycero-3-phosphate + CTP + H(+) = a CDP-1,2-diacyl-sn-glycerol + diphosphate [RHEA:16229]

Pathway: CDP-diacylglycerol biosynthesis (phospholipid metabolism) in Mycolicibacterium elephantis DSM 44368.
